# Mycolic acid biosynthesis - Agromyces marinus
KEGG pathway amau00074
Organism: Agromyces marinus (Prokaryotes > Bacteria > Actinomycetota > Agromyces)
Derived from the reference map by orthology, which does not show that the pathway is active here.
Only part of this genome's gene assignments is listed here.
Class: Metabolism > Lipid metabolism

Mycolic acids are alpha-alkyl, beta-hydroxy long-chain fatty acids, which are essential components of the cell walls of mycobacteria and related bacteria such as Nocardia and Rhodococcus. The structures of mycolic acids are composed of a meromycolic chain and an alpha-branch. Functional groups and carbon chain lengths vary depending on the genus, species and strain levels of bacteria. Corynebacteria also synthesize mycolic acids, called corynomycolic acids, which are shorter and less modified than mycobacterial mycolic acids. In mycobacteria, the biosynthetic pathway starts with de novo synthesis and elongation of fatty acids by FAS I and FAS II, respectively. FAS II products undergo further elongation, desaturation and modification to produce meromycolic acids, while carboxylation of very-long-chain acyl-CoA further elongated by FAS I yields carboxyacyl-CoA (alpha-branch). Mycolic beta-ketoester formed by condensation of the activated meromycolic chain and the carboxylated acyl chain, upon reduction, leads to the mature mycolate, TMM (trehalose monomycolate). Mycolyltransferase (Ag85) then catalyzes the transfer of a mycolate from TMM to the cell wall arabinogalactan and to other TMMs to form mAGP and TDM (trehalose dimycolate), respectively.

## Reactions
- Acetyl-CoA => Malonyl-CoA. ATP + Acetyl-CoA + HCO3- <=> ADP + Orthophosphate + Malonyl-CoA (R00742, EC 6.4.1.2). Catalysed by acetyl-CoA/propionyl-CoA/long-chain acyl-CoA carboxylase, biotin carboxylase, biotin carboxyl carrier protein: carB_1 (DSM26151_08730).
- Malonyl-CoA + Acyl-carrier protein => Malonyl-[acyl-carrier protein]. Malonyl-CoA + Acyl-carrier protein <=> CoA + Malonyl-[acyl-carrier protein] (R01626, EC 2.3.1.39). Catalysed by [acyl-carrier-protein] S-malonyltransferase: fabD (DSM26151_14060).
- Very-long-chain acyl-CoA => Very-long-chain alpha-carboxyacyl-CoA. ATP + Very-long-chain acyl-CoA + HCO3- <=> ADP + Orthophosphate + Very-long-chain alpha-carboxyacyl-CoA (R13256, EC 6.4.1.-). Catalysed by acetyl-CoA/propionyl-CoA/long-chain acyl-CoA carboxylase, biotin carboxylase, biotin carboxyl carrier protein: carB_1; propionyl-CoA/long-chain acyl-CoA carboxylase carboxyl transferase subunit: accD5 (DSM26151_08800).
- Apo-[acyl-carrier protein] => Acyl-carrier protein. CoA + Apo-[acyl-carrier protein] <=> Adenosine 3',5'-bisphosphate + Acyl-carrier protein (R01625, EC 2.7.8.7). Catalysed by holo-[acyl-carrier protein] synthase: acpS (DSM26151_23200).
